DNA replication - Kosakonia cowanii
KEGG pathway kco03030
Organism: Kosakonia cowanii (Prokaryotes > Bacteria > Enterobacteria > Kosakonia)
Genes are placed on KEGG's reference pathway by orthology. The organism may not use every step.
Class: Genetic Information Processing > Replication and repair

Genes
* BWI95_19020: DNA polymerase III subunit theta [K02345; EC 2.7.7.7]
* BWI95_10080: DNA polymerase III subunit epsilon [K02342; EC 2.7.7.7]
* BWI95_11410: DNA polymerase III subunit gamma/tau [K02343; EC 2.7.7.7]
* BWI95_14295: DNA polymerase III subunit delta' [K02341; EC 2.7.7.7]
* BWI95_12110: DNA polymerase III subunit delta [K02340; EC 2.7.7.7]
* BWI95_02360: DNA polymerase III subunit psi [K02344; EC 2.7.7.7]
* BWI95_02935: DNA polymerase III subunit chi [K02339; EC 2.7.7.7]
* BWI95_07975: DNA polymerase III subunit beta [K02338; EC 2.7.7.7]
* BWI95_04000: replicative DNA helicase [K02314; EC 5.6.2.3]
* BWI95_17150: helicase DnaB [K02314; EC 5.6.2.3]
* BWI95_06870: DNA primase [K02316; EC 2.7.7.101]
* BWI95_03955: ssDNA-binding protein [K03111]
* BWI95_10075: ribonuclease HI [K03469; EC 3.1.26.4]
* BWI95_01420: ribonuclease HII [K03470; EC 3.1.26.4]
* BWI95_01270: DNA polymerase I [K02335; EC 2.7.7.7]
* BWI95_08335: DNA ligase [K01972; EC 6.5.1.2]
* ligA (BWI95_21850): DNA ligase (NAD(+)) LigA [K01972; EC 6.5.1.2]
